Pathway: Ribosome - Borrelia lusitaniae
KEGG pathway blus03010
Organism: Borrelia lusitaniae (Prokaryotes > Bacteria > Spirochaetota > Borreliella)
Projected from a reference pathway through KEGG orthologs, so not all of it need apply to this organism.
Class: Genetic Information Processing > Translation

[Genes]
QIA24_01330: 30S ribosomal protein S1 [K02945]
rpsB (QIA24_01310): 30S ribosomal protein S2 [K02967]
rpsC (QIA24_03125): 30S ribosomal protein S3 [K02982]
rpsD (QIA24_03785): 30S ribosomal protein S4 [K02986]
rpsE (QIA24_03180): 30S ribosomal protein S5 [K02988]
rpsF (QIA24_01270): 30S ribosomal protein S6 [K02990]
rpsG (QIA24_02595): 30S ribosomal protein S7 [K02992]
rpsH (QIA24_03165): 30S ribosomal protein S8 [K02994]
rpsI (QIA24_02365): 30S ribosomal protein S9 [K02996]
rpsJ (QIA24_03090): 30S ribosomal protein S10 [K02946]
rpsK (QIA24_03210): 30S ribosomal protein S11 [K02948]
rpsL (QIA24_02600): 30S ribosomal protein S12 [K02950]
rpsM (QIA24_03205): 30S ribosomal protein S13 [K02952]
QIA24_03160: type Z 30S ribosomal protein S14 [K02954]
rpsO (QIA24_04770): 30S ribosomal protein S15 [K02956]
rpsP (QIA24_04205): 30S ribosomal protein S16 [K02959]
rpsQ (QIA24_03140): 30S ribosomal protein S17 [K02961]
rpsR (QIA24_01260): 30S ribosomal protein S18 [K02963]
rpsS (QIA24_03115): 30S ribosomal protein S19 [K02965]
rpsT (QIA24_01860): 30S ribosomal protein S20 [K02968]
rpsU (QIA24_01975): 30S ribosomal protein S21 [K02970]
rplA (QIA24_02625): 50S ribosomal protein L1 [K02863]
rplB (QIA24_03110): 50S ribosomal protein L2 [K02886]
rplC (QIA24_03095): 50S ribosomal protein L3 [K02906]
rplD (QIA24_03100): 50S ribosomal protein L4 [K02926]
rplE (QIA24_03155): 50S ribosomal protein L5 [K02931]
rplF (QIA24_03170): 50S ribosomal protein L6 [K02933]
rplL (QIA24_02615): 50S ribosomal protein L7/L12 [K02935]
rplI (QIA24_01255): 50S ribosomal protein L9 [K02939]
rplJ (QIA24_02620): 50S ribosomal protein L10 [K02864]
rplK (QIA24_02630): 50S ribosomal protein L11 [K02867]
rplM (QIA24_02370): 50S ribosomal protein L13 [K02871]
rplN (QIA24_03145): 50S ribosomal protein L14 [K02874]
rplO (QIA24_03190): 50S ribosomal protein L15 [K02876]
rplP (QIA24_03130): 50S ribosomal protein L16 [K02878]
rplQ (QIA24_03220): 50S ribosomal protein L17 [K02879]
rplR (QIA24_03175): 50S ribosomal protein L18 [K02881]
rplS (QIA24_04225): 50S ribosomal protein L19 [K02884]
rplT (QIA24_01620): 50S ribosomal protein L20 [K02887]
rplU (QIA24_04635): 50S ribosomal protein L21 [K02888]
rplV (QIA24_03120): 50S ribosomal protein L22 [K02890]
rplW (QIA24_03105): 50S ribosomal protein L23 [K02892]
rplX (QIA24_03150): 50S ribosomal protein L24 [K02895]
QIA24_04680: 50S ribosomal protein L25/general stress protein Ctc [K02897]
rpmA (QIA24_04645): 50S ribosomal protein L27 [K02899]
rpmB (QIA24_02425): 50S ribosomal protein L28 [K02902]
rpmC (QIA24_03135): 50S ribosomal protein L29 [K02904]
rpmD (QIA24_03185): 50S ribosomal protein L30 [K02907]
QIA24_01840: type B 50S ribosomal protein L31 [K02909]
rpmF (QIA24_04240): 50S ribosomal protein L32 [K02911]
rpmG (QIA24_02650): 50S ribosomal protein L33 [K02913]
rpmH (QIA24_02885): 50S ribosomal protein L34 [K02914]
rpmI (QIA24_01625): 50S ribosomal protein L35 [K02916]
rpmJ (QIA24_03200): 50S ribosomal protein L36 [K02919]
QIA24_02815: 16S ribosomal RNA [K01977]
QIA24_02785: 23S ribosomal RNA [K01980]
